Bartonella elizabethae NCTC12898

Carbohydrate-active enzymes of this genome, by CAZy family (locus or protein name [GenBank protein]).
Taxonomy ID: 807
Lineage: cellular organisms; Bacteria; Pseudomonadati; Pseudomonadota; Alphaproteobacteria; Hyphomicrobiales; Bartonellaceae; Bartonella
Glycoside Hydrolases (GH) in 15 proteins; GlycosylTransferases (GT) in 9 proteins; Carbohydrate Esterases (CE) in 1 proteins; Carbohydrate-Binding Modules (CBM) in 2 proteins

GH23
  NCTC12898_01042 (Slt_2) [VEJ41604.1]
  NCTC12898_00851 [VEJ41421.1]
  NCTC12898_00435 (Slt_1) [VEJ40611.1]
GH24
  NCTC12898_00164 [VEJ39792.1]
  NCTC12898_00181 (fragment) [VEJ39829.1]
  NCTC12898_01347 [VEJ41888.1]
  NCTC12898_00576 [VEJ41161.1]
  NCTC12898_00182 (fragment) [VEJ39831.1]
  NCTC12898_00844 [VEJ41414.1]
GH103
  NCTC12898_00063 (MltB) [VEJ39586.1]
GHnc
  NCTC12898_01495 [VEJ42035.1]
  NCTC12898_01693 [VEJ42231.1]
  NCTC12898_00717 [VEJ41294.1]
GT4
  NCTC12898_00411 (PimB) [VEJ40495.1]
GT19
  NCTC12898_00799 (LpxB) [VEJ41372.1]
GT28
  NCTC12898_01030 (MurG) [VEJ41595.1]
GT30
  NCTC12898_00156 (WaaA) [VEJ39776.1]
GT32
  NCTC12898_00523 [VEJ41002.1]
GT51
  NCTC12898_00745 (MrcA) [VEJ41322.1]
  NCTC12898_00369 (PbpD) [VEJ40306.1]
GT84+GH189+GH94
  NCTC12898_01699 [VEJ42236.1]
GT119
  NCTC12898_01031 (FtsW) [VEJ41596.1]
CE11
  NCTC12898_01023 (LpxC) [VEJ41588.1]
CBM50
  NCTC12898_00497 (NlpD) [VEJ40873.1]
  NCTC12898_01680 (YgaU) [VEJ42218.1]